One subsystem of AGORA2 Anaerotruncus colihominis ERR171260, a genome-scale metabolic model of Anaerotruncus colihominis ERR171260, version 2.01: 8 reactions and 7 genes.

1. arabinose-5-phosphate isomerase, EC 5.3.1.13
   D-ribulose 5-phosphate(2-) ⇌ D-Arabinose 5-phosphate  (cytosol)
   Genes: ERR171260.contigs.RAST.CDS.516 or ERR171260.contigs.RAST.CDS.1845

2. L-arabinitol:NADP oxidoreductase, EC 1.1.1.21
   L-arabinitol + Nicotinamide adenine dinucleotide phosphate ⇌ L-arabinose + proton + Nicotinamide adenine dinucleotide phosphate - reduced  (cytosol)
   Genes: ERR171260.contigs.RAST.CDS.2691

3. altronate hydrolase, EC 4.2.1.7
   D-Altronate → 2-Dehydro-3-deoxy-D-gluconate + Water  (cytosol)

4. 2-dehydro-3-deoxygluconokinase, EC 2.7.1.178, 2.7.1.45
   2-Dehydro-3-deoxy-D-gluconate + ATP → 2-Dehydro-3-deoxy-D-gluconate 6-phosphate + ADP + proton  (cytosol)
   Genes: ERR171260.contigs.RAST.CDS.2711

5. glucuronate isomerase (D-galacturonate), EC 5.3.1.12
   D-Galacturonate ⇌ D-Tagaturonate  (cytosol)

6. tagaturonate reductase, EC 1.1.1.58
   D-Altronate + Nicotinamide adenine dinucleotide ⇌ proton + Nicotinamide adenine dinucleotide - reduced + D-Tagaturonate  (cytosol)

7. Mannonate oxidoreductase, EC 1.1.1.57
   D-Mannonate + Nicotinamide adenine dinucleotide ⇌ D-Fructuronate + proton + Nicotinamide adenine dinucleotide - reduced  (cytosol)
   Genes: ERR171260.contigs.RAST.CDS.2726

8. L-ribulose-phosphate 4-epimerase, EC 5.1.3.4
   L-Ribulose 5-phosphate ⇌ D-xylulose 5-phosphate(2-)  (cytosol)
   Genes: ERR171260.contigs.RAST.CDS.4097 or ERR171260.contigs.RAST.CDS.3190

Genes: ERR171260.contigs.RAST.CDS.516, ERR171260.contigs.RAST.CDS.1845, ERR171260.contigs.RAST.CDS.2691, ERR171260.contigs.RAST.CDS.2711, ERR171260.contigs.RAST.CDS.2726, ERR171260.contigs.RAST.CDS.4097, ERR171260.contigs.RAST.CDS.3190

Subsystem: Pentose and glucuronate interconversions